Lipopolysaccharide biosynthesis in Legionella wadsworthii

Class: Bacterial outer membrane biogenesis. Proteins placed by automatic annotation (unreviewed entries).

Member: 3-deoxy-8-phosphooctulonate synthase (EC 2.5.1.55). Genes: kdsA (NCTC11532_01071, A0A378LQ43)
  D-arabinose 5-phosphate + phosphoenolpyruvate + H2O = 3-deoxy-alpha-D-manno-2-octulosonate-8-phosphate + phosphate [RHEA:14053]
